GMP biosynthesis in Cannabis sativa

Class: Purine metabolism. Proteins placed by automatic annotation (unreviewed entries).

Sub-pathway: GMP from XMP (L-Gln route)
Step 1 of 1: GMP synthase (glutamine-hydrolyzing) (EC 6.3.5.2). Genes: G4B88_014284 (A0A7J6I9V3), LOC115716800 (A0AB40EBN7)
  XMP + L-glutamine + ATP + H2O = GMP + L-glutamate + AMP + diphosphate + 2 H(+) [RHEA:11680]
